# LOC107781558 targets

Organism: Nicotiana tabacum
Source: PlantRegMap

Genes with the motif in their promoter (1122):
LOC107823032, LOC107821487, LOC107778189, LOC107822572, LOC107809919, LOC107765682, LOC107774407, LOC107809182, LOC107771063, LOC107761326, LOC107815808, LOC107826650, LOC107784497, LOC107810836, LOC107794789, LOC107812020, LOC107782171, TRNAR-UCG, LOC107818069, LOC107792307, LOC107830653, LOC107823258, LOC107795478, LOC107784513, LOC107765696,
LOC107796078, LOC107818865, LOC107797305, LOC107801872, LOC107818619, LOC107801470, LOC107811040, LOC107770913, LOC107770378, LOC107788796, LOC107773629, LOC107783775, LOC107775871, LOC107811779, LOC107820374, LOC107767451, LOC107772521, LOC107801962, LOC107771250, LOC107766006, LOC107798782, LOC107778562, LOC107788759, LOC107776781, LOC107788520,
LOC107767581, LOC107814762, LOC107812686, LOC107769660, LOC107795710, LOC107785046, LOC107827819, LOC107829957, LOC107829549, LOC107796438, LOC107788309, LOC107803187, LOC107780886, LOC107812774, LOC107816744, LOC107792596, LOC107811287, LOC107799345, LOC107821049, LOC107830214, LOC107780948, LOC107821145, LOC107799707, LOC107813326, LOC107795844,
LOC107818875, LOC107779303, LOC107808853, LOC107832774, LOC107790580, LOC107778171, LOC107781616, LOC107822577, LOC107762308, LOC107820199, LOC107812426, LOC107827402, LOC107827068, LOC107777396, LOC107795118, LOC107826584, LOC107770435, LOC107797232, LOC107764768, LOC107821710, LOC107821129, LOC107805364, LOC107818009, LOC107821774, LOC107798034,
LOC107805544, LOC107770333, LOC107814642, LOC107772287, LOC107827859, LOC107787931, LOC107759556, LOC107787063, LOC107778789, LOC107818995, LOC107824591, LOC107787165, LOC107805241, LOC107777743, LOC107817202, LOC107785463, LOC107782385, LOC107822968, LOC107769130, LOC107772258, LOC107795839, LOC107782719, LOC107771898, LOC107773334, LOC107781384,
LOC107818503, LOC107789666, LOC107774090, LOC107782075, LOC107777004, LOC107774156, LOC107792666, LOC107788846, LOC107763997, LOC107791774, LOC107817848, LOC107828043, LOC107825041, LOC107791479, LOC107759448, LOC107768946, LOC107807425, LOC107799843, LOC107796463, LOC107778475, LOC107827672, LOC107774341, LOC107823884, LOC107766686, LOC107777894,
LOC107815566, LOC107759574, LOC107787494, LOC107821700, LOC107812483, TRNAN-GUU, LOC107793146, LOC107790002, LOC107819015, LOC107787903, LOC107766563, LOC107765047, LOC107823230, LOC107818802, LOC107771413, LOC107804049, LOC107813185, cox1, LOC107785315, LOC107801900, LOC107789300, LOC107792814, LOC107807735, LOC107820351, LOC107770893,
LOC107785208, LOC107820691, LOC107768078, LOC107793469, LOC107819472, LOC107794928, LOC107817674, LOC107797440, LOC107815044, LOC107827008, LOC107817929, LOC107767209, LOC107817285, LOC107817787, LOC107832251, LOC107829498, LOC107798489, LOC107775390, LOC107820762, LOC107818052, LOC107804265, LOC107786481, LOC107763286, LOC107804148, LOC107829817,
LOC107783525, LOC107777980, LOC107824260, LOC107798855, LOC107764546, LOC107776107, LOC107795436, LOC107793520, LOC107784334, LOC107775588, LOC107805360, LOC107782265, LOC107817781, LOC107805185, LOC107803455, LOC107804374, LOC107761139, LOC107770704, LOC107764274, LOC107770117, LOC107788097, LOC107820671, LOC107783165, LOC107780163, LOC107770112,
LOC107777043, LOC107825510, LOC107823065, LOC107773722, LOC107821686, LOC107776866, LOC107777978, LOC107821866, LOC107775889, LOC107832634, LOC107790466, LOC107814719, LOC107774284, LOC107820613, LOC107817510, LOC107766947, LOC107785234, LOC107781331, LOC107813342, LOC107821899, LOC107771549, LOC107798191, LOC107818335, LOC107812854, LOC107792320,
LOC107801905, LOC107790030, LOC107779013, LOC107787067, LOC107797989, LOC107778449, LOC107794057, LOC107818859, LOC107796532, LOC107814836, LOC107797788, TRNAC-GCA, LOC107781785, LOC107803222, LOC107816318, LOC107809995, LOC107774553, LOC107816382, LOC107767373, TRNAA-AGC, LOC107792280, LOC107821949, LOC107791112, LOC107768797, LOC107779852,
LOC107828669, LOC107789371, LOC107778306, LOC107767316, LOC107786521, LOC107820612, LOC107810721, LOC107786381, LOC107776758, LOC107777434, LOC107767146, TRNAK-UUU, LOC107801859, LOC107775003, LOC107794642, LOC107769066, LOC107767880, LOC107763064, LOC107804302, LOC107826586, LOC107808060, LOC107832261, LOC107785831, LOC107798178, LOC107788629,
LOC107789717, LOC107818016, LOC107800219, LOC107831677, LOC107828844, LOC107785589, LOC107827747, LOC107782140, LOC107822005, LOC107796441, LOC107760252, LOC107824669, LOC107814412, LOC107779989, LOC107788477, LOC107812892, LOC107828781, LOC107781712, LOC107822096, LOC107796745, LOC107819623, LOC107763502, LOC107763778, LOC107804911, LOC107795294,
LOC107806347, LOC107804274, LOC107816210, LOC107792037, LOC107798739, LOC107795639, LOC107802231, LOC107809363, LOC107781631, LOC107776733, LOC107768804, LOC107807872, LOC107817892, LOC107769071, LOC107793142, LOC107787483, LOC107763011, LOC107781573, LOC107789428, LOC107789457, LOC107810285, LOC107823888, LOC107766172, LOC107825604, LOC107764160,
LOC107806462, LOC107793039, LOC107777504, LOC107759726, LOC107820748, LOC107830417, LOC107794655, LOC107800850, LOC107807074, LOC107798798, LOC107790573, LOC107813996, LOC107828985, LOC107831136, LOC107782676, LOC107763420, LOC107809456, LOC107817382, LOC107831648, LOC107770870, LOC107832198, LOC107806570, LOC107765631, LOC107762400, LOC107769117,
LOC107769921, LOC107803379, LOC107824234, LOC107822038, LOC107783309, LOC107789796, LOC107823144, LOC107767144, LOC107763049, LOC107804380, LOC107795336, LOC107800024, LOC107803463, LOC107762193, LOC107778893, LOC107792754, LOC107826411, LOC107829920, LOC107789149, LOC107823466, LOC107796489, LOC107763877, LOC107823349, LOC107793188, LOC107809075,
LOC107811019, LOC107759873, LOC107811977, LOC107777028, LOC107818149, LOC107805475, LOC107791842, LOC107776992, LOC107803039, LOC107771041, LOC107776975, LOC107762162, LOC107785646, LOC107783543, LOC107820861, LOC107801625, LOC107798022, LOC107832368, LOC107786584, LOC107764209, LOC107802170, LOC107813752, LOC107765898, LOC107814707, LOC107790798,
LOC107760725, LOC107771919, LOC107797014, LOC107784687, LOC107815179, LOC107785761, LOC107816143, LOC107826660, LOC107790526, LOC107768854, LOC107761096, LOC107763197, LOC107820040, LOC107830150, LOC107770662, LOC107829978, LOC107777895, LOC107759510, LOC107808881, LOC107763604, LOC107797994, LOC107771384, LOC107793045, LOC107787133, LOC107795920,
LOC107822355, LOC107825644, LOC107772727, LOC107813049, LOC107799277, LOC107815523, LOC107822501, LOC107814290, LOC107786297, LOC107783943, LOC107832091, LOC107796182, LOC107792644, LOC107810376, LOC107779526, LOC107766689, LOC107763014, LOC107788914, LOC107765494, LOC107771641, LOC107784707, LOC107802647, LOC107821607, LOC107772660, LOC107784852,
LOC107822517, LOC107809398, LOC107770765, LOC107828617, LOC107769648, LOC107815807, LOC107803097, LOC107818909, LOC107797197, LOC107813622, LOC107791170, LOC107804039, LOC107832796, LOC107826368, LOC107817384, LOC107790872, LOC107801918, LOC107823653, LOC107766605, LOC107813750, LOC107776290, LOC107811232, LOC107765075, LOC107781467, LOC107786088,
LOC107779243, LOC107800646, LOC107812766, LOC107797130, LOC107762360, LOC107803894, LOC107806821, LOC107814629, LOC107816302, LOC107804635, LOC107788196, LOC107824169, LOC107761626, LOC107787163, LOC107777707, LOC107824804, LOC107764035, LOC107821206, LOC107769812, LOC107778889, LOC107818019, LOC107773476, LOC107778461, LOC107769253, LOC107829906,
LOC107827701, LOC107776411, LOC107817447, LOC107768592, LOC107816828, LOC107769654, LOC107768398, LOC107777547, LOC107807115, LOC107787430, LOC107770050, LOC107824337, LOC107786544, LOC107792874, LOC107799527, LOC107773234, LOC107765917, LOC107761991, LOC107813613, LOC107831297, LOC107830638, LOC107816949, LOC107807198, LOC107790374, LOC107827823,
LOC107780912, LOC107820355, LOC107761882, LOC107810682, LOC107786769, LOC107794737, LOC107828122, LOC107788803, LOC107766733, LOC107765023, LOC107802013, LOC107821822, LOC107784123, LOC107785540, LOC107778413, LOC107807443, LOC107762117, LOC107815013, LOC107767372, LOC107786513, LOC107801999, LOC107802065, LOC107794535, LOC107827045, LOC107800637,
LOC107807955, LOC107812058, LOC107804288, LOC107796393, LOC107807214, LOC107816135, LOC107830182, LOC107791232, LOC107787093, LOC107831831, LOC107801357, LOC107762919, LOC107790193, LOC107807292, LOC107829785, LOC107759007, LOC107790223, LOC107799048, LOC107808279, LOC107794034, orf102, LOC107777903, LOC107783841, LOC107807657, LOC107805465,
LOC107816586, LOC107774624, LOC107822742, LOC107811676, LOC107819478, LOC107777694, LOC107815046, LOC107798936, LOC107782576, LOC107776959, LOC107822031, LOC107784676, LOC107768296, LOC107780869, LOC107812365, LOC107779390, LOC107832498, LOC107777271, LOC107791615, LOC107792113, LOC107769999, LOC107814783, LOC107831296, LOC107783553, LOC107791987,
LOC107764022, LOC107792827, LOC107770057, LOC107793644, LOC107791183, LOC107820817, LOC107761514, LOC107807933, LOC107804268, LOC107774456, LOC107787036, LOC107789434, LOC107806631, LOC107790727, LOC107785832, LOC107802766, LOC107825488, LOC107810422, LOC107791852, LOC107827256, LOC107771912, LOC107806815, LOC107797348, LOC107828114, LOC107792322,
LOC107809074, LOC107776020, LOC107829081, LOC107820621, LOC107827902, LOC107830060, LOC107769062, LOC107783070, LOC107821584, LOC107830047, LOC107780623, LOC107807118, LOC107788042, LOC107802757, LOC107810778, LOC107801873, LOC107802288, LOC107817417, LOC107809726, LOC107821270, LOC107810532, LOC107825329, LOC107830877, LOC107776138, LOC107806132,
LOC107785403, LOC107768710, LOC107805696, LOC107804021, LOC107786279, LOC107785479, LOC107823775, LOC107770481, LOC107801774, LOC107787746, LOC107816201, LOC107793611, LOC107820282, LOC107769508, LOC107822848, LOC107778992, LOC107765365, LOC107781911, LOC107792568, LOC107792579, LOC107776431, LOC107765362, LOC107821012, LOC107789160, LOC107829042,
LOC107779897, LOC107771006, LOC107759241, LOC107772251, LOC107758942, LOC107769103, LOC107779578, LOC107800644, LOC107813602, LOC107832465, LOC107818993, LOC107830968, LOC107759396, LOC107811735, LOC107822905, LOC107786319, LOC107800424, LOC107812095, LOC107774086, LOC107808816, LOC107794599, LOC107784363, LOC107791664, LOC107804088, LOC107820582,
LOC107797824, LOC107768602, LOC107786503, LOC107786327, LOC107796843, LOC107806188, LOC107820018, LOC107810284, LOC107791276, LOC107794937, LOC107799876, LOC107824318, LOC107790473, LOC107819377, LOC107801795, LOC107777153, LOC107775549, LOC107759152, LOC107786637, LOC107817612, LOC107772918, LOC107761272, LOC107812074, LOC107801325, LOC107779027,
LOC107779096, LOC107784404, LOC107760222, LOC107784829, LOC107797349, LOC107823513, LOC107799025, LOC107795543, LOC107820103, LOC107794608, LOC107778366, LOC107793215, LOC107768734, LOC107774586, LOC107831921, LOC107803792, LOC107777447, LOC107781893, LOC107767222, LOC107817404, LOC107804388, LOC107823115, LOC107816059, LOC107776949, LOC107803451,
LOC107804645, LOC107774315, LOC107772043, LOC107761331, LOC107818426, LOC107777300, LOC107828363, LOC107767564, LOC107763209, LOC107830477, LOC107780933, LOC107782730, LOC107826146, LOC107801746, LOC107793362, LOC107769454, LOC107764384, LOC107783407, LOC107815459, LOC107825228, LOC107776300, LOC107830164, LOC107789007, LOC107809062, LOC107801600,
LOC107814773, LOC107801678, LOC107761511, LOC107795224, LOC107819176, LOC107776042, LOC107817736, LOC107774303, LOC107777423, TRNAR-CCU, LOC107811130, LOC107766354, LOC107774404, LOC107795044, LOC107818225, LOC107802865, LOC107820834, LOC107778488, LOC107813726, LOC107792500, LOC107774046, LOC107765916, LOC107781036, LOC107829965, TRNAS-GCU,
LOC107832580, LOC107820626, LOC107771266, LOC107782571, LOC107761782, LOC107769743, LOC107765675, LOC107820933, LOC107779491, LOC107765372, LOC107818264, LOC107807231, LOC107801575, LOC107760136, LOC107782984, trnR, LOC107832095, LOC107776583, LOC107781953, LOC107823073, LOC107759333, LOC107763793, LOC107769520, LOC107789294, LOC107784883,
LOC107774378, LOC107830802, LOC107767518, LOC107820284, LOC107794500, LOC107816347, LOC107777181, LOC107807114, LOC107765677, LOC107790677, LOC107762454, LOC107784267, LOC107773159, LOC107823726, LOC107784793, LOC107819661, LOC107794530, LOC107801395, LOC107770811, LOC107802496, LOC107783371, LOC107763527, LOC107766369, LOC107776885, LOC107796623,
LOC107789441, LOC107774692, LOC107812792, LOC107803812, LOC107815016, LOC107829967, LOC107814923, LOC107814566, LOC107807065, LOC107810375, LOC107782832, LOC107806754, LOC107783040, LOC107761244, LOC107827906, LOC107763176, LOC107782653, LOC107827552, LOC107762658, LOC107817426, LOC107775135, LOC107786151, LOC107803324, LOC107780374, LOC107804215,
LOC107765657, LOC107790495, LOC107784555, LOC107822508, LOC107760924, LOC107787432, LOC107831262, LOC107792555, LOC107796466, LOC107801057, LOC107830450, LOC107768611, LOC107812690, LOC107776228, LOC107830388, LOC107803485, LOC107798550, LOC107760464, LOC107821758, LOC107779490, LOC107774025, LOC107780947, LOC107825753, LOC107792305, LOC107765391,
LOC107810031, LOC107788675, LOC107775861, LOC107822216, LOC107765366, LOC107780589, LOC107819199, LOC107771462, LOC107763462, LOC107785975, LOC107785251, LOC107804333, LOC107762901, LOC107790955, LOC107762462, LOC107782671, LOC107806170, LOC107773037, LOC107802255, LOC107806067, LOC107807228, LOC107825320, LOC107828136, LOC107769022, LOC107810600,
LOC107783491, LOC107822942, LOC107822257, LOC107832229, LOC107763498, LOC107784235, LOC107799369, LOC107824926, LOC107804348, LOC107828275, LOC107765167, LOC107791792, LOC107780269, LOC107820702, LOC107794567, LOC107815849, LOC107771134, LOC107803489, LOC107784585, LOC107811234, LOC107815851, LOC107760683, LOC107812793, LOC107763703, LOC107829217,
LOC107806016, LOC107815734, LOC107767291, LOC107761349, LOC107816497, LOC107806624, LOC107788004, LOC107803804, LOC107791003, LOC107825593, LOC107798016, LOC107823595, LOC107810047, LOC107810538, LOC107763328, LOC107816676, LOC107767590, LOC107788366, LOC107809527, LOC107761847, LOC107811470, LOC107765897, LOC107778067, LOC107810112, LOC107811677,
LOC107822763, LOC107812647, LOC107804961, LOC107807066, LOC107764534, LOC107793010, LOC107764594, LOC107818977, LOC107776021, LOC107789178, LOC107803694, LOC107783596, LOC107779515, LOC107831635, LOC107774794, LOC107764966, LOC107808843, LOC107829787, LOC107797680, LOC107762048, LOC107788728, LOC107798871, LOC107763951, LOC107765608, LOC107771243,
LOC107822793, LOC107802214, LOC107812630, LOC107811994, LOC107788501, LOC107760503, LOC107765701, LOC107779024, LOC107782071, LOC107826845, LOC107771760, LOC107791770, LOC107778264, LOC107828626, LOC107762863, LOC107779271, LOC107786597, LOC107803077, LOC107789257, LOC107800572, TRNAR-ACG, LOC107830540, LOC107766041, LOC107816672, LOC107774955,
LOC107823125, LOC107818710, LOC107816427, LOC107824552, TRNAE-CUC, LOC107821371, LOC107794001, LOC107802241, LOC107767426, LOC107825543, LOC107765656, LOC107827399, LOC107776491, LOC107823371, LOC107760942, LOC107831824, LOC107769038, LOC107822011, LOC107802895, LOC107762595, LOC107794568, LOC107798905, LOC107774314, LOC107818991, LOC107784535,
LOC107782088, LOC107787200, LOC107821388, LOC107816424, LOC107774272, LOC107829475, LOC107821678, LOC107807116, LOC107813028, LOC107799652, LOC107830519, LOC107796865, LOC107794372, LOC107761481, LOC107780108, LOC107813452, LOC107823280, LOC107775173, LOC107801313, LOC107779368, LOC107763921, LOC107785378, LOC107816403, LOC107807226, LOC107778747,
LOC107811725, LOC107772234, LOC107764551, LOC107771642, LOC107808454, LOC107776852, LOC107829356, LOC107778714, LOC107828546, LOC107797529, LOC107806145, LOC107816439, LOC107809444, LOC107777132, LOC107827956, LOC107808783, LOC107760843, LOC107778596, TRNAH-AUG, LOC107820367, LOC107782463, LOC107779884
